Organism: Eucalyptus grandis
Source: MapMan bin assignment (PLAZA 5.0)

Genes assigned to this bin (1):
- LOC104448532 (dol-P-Man:Man(6)GlcNAc(2)-PP-Dol alpha-1,2-mannosyltransferase)

MapMan bin: Protein modification > glycosylation > N-linked glycosylation > dolichol-phosphate-linked oligosaccharide precursor assembly > alpha-1,2-mannosyltransferase (ALG9)
Identifier: 18.1.1.4.8
Parent bin: Protein modification > glycosylation > N-linked glycosylation > dolichol-phosphate-linked oligosaccharide precursor assembly
